Propanoate degradation in Pirellula staleyi DSM 6068

Class: Organic acid metabolism. Proteins placed by automatic annotation (unreviewed entries).

Member: methylisocitrate lyase (EC 4.1.3.30). Genes: Psta_3159 (D2QWM0)
  (2S,3R)-3-hydroxybutane-1,2,3-tricarboxylate = pyruvate + succinate [RHEA:16809]
